MapMan bin: Chromatin organisation > nucleosome remodeling > SWI/SNF chromatin remodeling complexes > BAF-type modules
Species: Panicum hallii
Database: MapMan bin assignment (PLAZA 5.0)
Identifier: 12.4.1.2
Parent bin: Chromatin organisation > nucleosome remodeling > SWI/SNF chromatin remodeling complexes
Child terms with annotated genes: Chromatin organisation > nucleosome remodeling > SWI/SNF chromatin remodeling complexes > BAF-type modules > component AN3/GIF (1); Chromatin organisation > nucleosome remodeling > SWI/SNF chromatin remodeling complexes > BAF-type modules > component BRD (3); Chromatin organisation > nucleosome remodeling > SWI/SNF chromatin remodeling complexes > BAF-type modules > component BCL7B (2); Chromatin organisation > nucleosome remodeling > SWI/SNF chromatin remodeling complexes > BAF-type modules > component GLTSCR (2)

Chromatin organisation > nucleosome remodeling > SWI/SNF chromatin remodeling complexes > BAF-type modules > component AN3/GIF (1):
- Pahal.9G100200

Chromatin organisation > nucleosome remodeling > SWI/SNF chromatin remodeling complexes > BAF-type modules > component BRD (3):
- Pahal.2G357400
- Pahal.2G386300
- Pahal.9G618300

Chromatin organisation > nucleosome remodeling > SWI/SNF chromatin remodeling complexes > BAF-type modules > component BCL7B (2):
Pahal.2G205800, Pahal.6G144900

Chromatin organisation > nucleosome remodeling > SWI/SNF chromatin remodeling complexes > BAF-type modules > component GLTSCR (2):
Pahal.3G422600, Pahal.7G127400
